Type V secretion system in Panacibacter ginsenosidivorans Gsoil1550

Genome GCF_007971225.1 (Bacteroidota); 1 of 4 orthologous groups present.

- TamB, Autotransporter translocation and assembly protein TamB (COG2911): FRZ67_RS14825 (WP_147190600.1, 1636 aa), FRZ67_RS16190 (WP_147191126.1, 1663 aa)
Not found in this genome: FhaC (COG2831), Hia (COG5295), EstA (COG5571)
